RNA processing > RNA modification > tRNA methylation > TRM11-TRM112 tRNA guanosine-methyltransferase complex
Lonicera japonica, MapMan bin assignment (PLAZA 5.0)

Identifier: 16.5.7.5
Parent bin: RNA processing > RNA modification > tRNA methylation
Child terms with annotated genes: RNA processing > RNA modification > tRNA methylation > TRM11-TRM112 tRNA guanosine-methyltransferase complex > component TRM11 (2)

RNA processing > RNA modification > tRNA methylation > TRM11-TRM112 tRNA guanosine-methyltransferase complex > component TRM11 (2):
- Lj5A244T54
- Lj9A317G73
